RNA processing > organelle machinery > RNA modification > C-to-U RNA editing > PPR-type RNA editing factor activities > RNA editing factor (OTP87)
Sequoiadendron giganteum, MapMan bin assignment (PLAZA 5.0)

Identifier: 16.11.3.3.4.28
Parent bin: RNA processing > organelle machinery > RNA modification > C-to-U RNA editing > PPR-type RNA editing factor activities

Genes assigned to this bin (1):
- SEGI_41408
